# Carbohydrate metabolism > trehalose metabolism > trehalose-6-phosphate phosphatase

Organism: Oryza sativa ssp. indica
Source: MapMan bin assignment (PLAZA 5.0)

Genes assigned to this bin (10):
OsR498G0204464600.01 OsR498G0204791500.01 OsR498G0306065700.01 OsR498G0409048600.01 OsR498G0611878400.01 OsR498G0714317500.01 OsR498G0714783700.01 OsR498G0816064500.01 OsR498G0917279900.01 OsR498G1019158200.01

Identifier: 3.3.2
Parent bin: Carbohydrate metabolism > trehalose metabolism
